L-homocysteine biosynthesis in Flavobacterium petrolei

Class: Amino-acid biosynthesis. Proteins placed by automatic annotation (unreviewed entries).

Sub-pathway: L-homocysteine from S-adenosyl-L-homocysteine
Step 1 of 1: adenosylhomocysteinase (EC 3.13.2.1). Genes: ahcY (DR871_002565, A0A482TN87)
  S-adenosyl-L-homocysteine + H2O = L-homocysteine + adenosine [RHEA:21708]
